Organism: Brassica napus
Source: MapMan bin assignment (PLAZA 5.0)

Genes assigned to this bin (3):
- A07p06400
- C06p36700
- C07p09540

MapMan bin: Amino acid metabolism > biosynthesis > aspartate family > aspartate-derived amino acids > methionine > salvage pathway > methylthioribose-1-phosphate isomerase (MTI)
Identifier: 4.1.2.2.6.4.3
Parent bin: Amino acid metabolism > biosynthesis > aspartate family > aspartate-derived amino acids > methionine > salvage pathway
